Organism: Ceratophyllum demersum
Source: MapMan bin assignment (PLAZA 5.0)

Genes assigned to this bin (2):
- CDE06G2346
- CDE08G1489

MapMan bin: Protein biosynthesis > ribosome biogenesis > small ribosomal subunit (SSU) > SSU proteome > component RPS2
Identifier: 17.1.3.1.2
Parent bin: Protein biosynthesis > ribosome biogenesis > small ribosomal subunit (SSU) > SSU proteome
